Glycogen biosynthesis in Afipia felis

Class: Glycan biosynthesis. Proteins placed by automatic annotation (unreviewed entries).

Other members. Genes: glgB (BN961_02429, A0A090N7Q4)
